Pathway: Ribosome - Lagenorhynchus albirostris (white-beaked dolphin)
KEGG pathway lalb03010
Organism: Lagenorhynchus albirostris (white-beaked dolphin) (Eukaryotes > Animals > Mammals > Artiodactyla)
Projected from a reference pathway through KEGG orthologs, so not all of it need apply to this organism.
Class: Genetic Information Processing > Translation

[Genes]
- 132514286: 18S ribosomal RNA [K01979]
- 132514317: 28S ribosomal RNA [K01982]
- 132514315: 5.8S ribosomal RNA [K01986]
- 132514321: 5.8S ribosomal RNA [K01986]
- MRPL1 (132519761): large subunit ribosomal protein L1 [K02863]
- MRPL10 (132510984): large subunit ribosomal protein L10 [K02864]
- 132511825: large subunit ribosomal protein L10Ae [K02865]
- RPL10A (132527267): large subunit ribosomal protein L10Ae [K02865]
- 132510808: large subunit ribosomal protein L10e [K02866]
- RPL10 (132513830): large subunit ribosomal protein L10e [K02866]
- 132527857: large subunit ribosomal protein L10e [K02866]
- RPL10L (132530370): large subunit ribosomal protein L10e [K02866]
- MRPL11 (132525089): large subunit ribosomal protein L11 [K02867]
- RPL11 (132515125): large subunit ribosomal protein L11e [K02868]
- MRPL13 (132507892): large ribosomal subunit protein uL13m isoform X1 [K02871]
- MRPL14 (132528163): large subunit ribosomal protein L14 [K02874]
- RPL14 (132527111): large subunit ribosomal protein L14e [K02875]
- MRPL15 (132508171): large subunit ribosomal protein L15 [K02876]
- RPL15 (132520821): large ribosomal subunit protein eL15 [K02877]
- MRPL16 (132525145): large subunit ribosomal protein L16 [K02878]
- MRPL17 (132526049): large subunit ribosomal protein L17 [K02879]
- MRPL18 (132530259): large subunit ribosomal protein L18 [K02881]
- RPL18A (132518657): large subunit ribosomal protein L18Ae [K02882]
- 132518701: large subunit ribosomal protein L18Ae [K02882]
- RPL18 (132510492): large subunit ribosomal protein L18e [K02883]
- 132522597: large subunit ribosomal protein L18e [K02883]
- RPL19 (132511587): large subunit ribosomal protein L19e [K02885]
- MRPL20 (132515340): large subunit ribosomal protein L20 [K02887]
- 132519302: large subunit ribosomal protein L20 [K02887]
- MRPL21 (132525545): large subunit ribosomal protein L21 [K02888]
- 132505153: large ribosomal subunit protein eL21 [K02889]
- 132507138: large ribosomal subunit protein eL21-like [K02889]
- 132507162: large ribosomal subunit protein eL21-like [K02889]
- RPL21 (132508966): large ribosomal subunit protein eL21 [K02889]
- 132509605: large ribosomal subunit protein eL21-like [K02889]
- 132515748: large ribosomal subunit protein eL21-like [K02889]
- 132525253: large ribosomal subunit protein eL21-like [K02889]
- MRPL22 (132517252): large subunit ribosomal protein L22 [K02890]
- 132528955: large ribosomal subunit protein eL22 [K02891]
- 132530628: large ribosomal subunit protein eL22-like [K02891]
- MRPL23 (132525523): large subunit ribosomal protein L23 [K02892]
- 132522902: LOW QUALITY PROTEIN: large ribosomal subunit protein uL23-like [K02893]
- 132530076: large ribosomal subunit protein uL23-like [K02893]
- RPL23 (132511021): large subunit ribosomal protein L23e [K02894]
- 132519161: large subunit ribosomal protein L23e [K02894]
- MRPL24 (132512025): large subunit ribosomal protein L24 [K02895]
- RPL24 (132521226): large subunit ribosomal protein L24e [K02896]
- 132530320: large subunit ribosomal protein L24e [K02896]
- RSL24D1 (132531506): large subunit ribosomal protein L24e [K02896]
- RPL26 (132511442): large subunit ribosomal protein L26e [K02898]
- 132516142: large subunit ribosomal protein L26e [K02898]
- RPL26L1 (132518591): large subunit ribosomal protein L26e [K02898]
- MRPL27 (132511396): large subunit ribosomal protein L27 [K02899]
- RPL27 (132512062): large subunit ribosomal protein L27e [K02901]
- MRPL28 (132506178): large subunit ribosomal protein L28 [K02902]
- MRPL3 (132520946): large subunit ribosomal protein L3 [K02906]
- MRPL30 (132531109): large subunit ribosomal protein L30 [K02907]
- 132515744: large subunit ribosomal protein L32 [K02911]
- MRPL32 (132524856): large subunit ribosomal protein L32 [K02911]
- MRPL33 (132531776): large subunit ribosomal protein L33 [K02913]
- MRPL34 (132518652): large subunit ribosomal protein L34 [K02914]
- RPL34 (132519977): large subunit ribosomal protein L34e [K02915]
- 132529969: large subunit ribosomal protein L34e [K02915]
- MRPL35 (132531988): large subunit ribosomal protein L35 [K02916]
- RPL35A (132521133): large ribosomal subunit protein eL33 [K02917]
- 132531636: large ribosomal subunit protein eL33-like [K02917]
- RPL35 (132522745): large subunit ribosomal protein L35e [K02918]
- MRPL36 (132517953): large subunit ribosomal protein L36 [K02919]
- 132513424: large ribosomal subunit protein eL37-like [K02922]
- 132522805: large ribosomal subunit protein eL37-like [K02922]
- RPL38 (132511738): large subunit ribosomal protein L38e [K02923]
- 132516373: large ribosomal subunit protein eL39-like [K02924]
- RPL3L (132505821): large subunit ribosomal protein L3e [K02925]
- 132515795: large subunit ribosomal protein L3e [K02925]
- RPL3 (132528810): large subunit ribosomal protein L3e [K02925]
- UBA52 (132517493): ubiquitin-large subunit ribosomal protein L40e [K02927]
- RPL36AL (132516707): ribosomal protein eL42-like [K02929]
- 132519861: large ribosomal subunit protein eL42 [K02929]
- 132526486: large ribosomal subunit protein eL42-like [K02929]
- 132531435: large ribosomal subunit protein eL42-like [K02929]
- RPL4 (132522238): large subunit ribosomal protein L4e [K02930]
- 132523834: large subunit ribosomal protein L4e [K02930]
- 132509180: LOW QUALITY PROTEIN: large ribosomal subunit protein uL18-like [K02932]
- RPL5 (132514625): (RefSeq) large ribosomal subunit protein uL18 [K02932]
- RPL6 (132503914): large subunit ribosomal protein L6e [K02934]
- 132531482: large subunit ribosomal protein L6e [K02934]
- MRPL12 (132511161): large subunit ribosomal protein L7/L12 [K02935]
- RPL7A (132523210): large subunit ribosomal protein L7Ae [K02936]
- RPL7 (132507783): large subunit ribosomal protein L7e [K02937]
- 132521616: large subunit ribosomal protein L7e [K02937]
- RPL8 (132507769): large subunit ribosomal protein L8e [K02938]
- MRPL9 (132513950): large subunit ribosomal protein L9 [K02939]
- RPL9 (132519898): large subunit ribosomal protein L9e [K02940]
- 132520595: large subunit ribosomal protein L9e [K02940]
- RPLP0 (132504043): large subunit ribosomal protein LP0 [K02941]
- 132511145: large ribosomal subunit protein P1-like [K02942]
- 132530588: large ribosomal subunit protein P1-like [K02942]
- RPLP2 (132525499): large subunit ribosomal protein LP2 [K02943]
- 132531469: large subunit ribosomal protein LP2 [K02943]
- RPS10 (132527254): small subunit ribosomal protein S10e [K02947]
- MRPS11 (132524417): small subunit ribosomal protein S11 [K02948]
- RPS11 (132509140): small subunit ribosomal protein S11e [K02949]
- 132525184: small subunit ribosomal protein S11e [K02949]
- MRPS12 (132510050): small subunit ribosomal protein S12 [K02950]
- 132520365: small subunit ribosomal protein S12 [K02950]
- RPS13 (132525236): small subunit ribosomal protein S13e [K02953]
- MRPS14 (132510714): small subunit ribosomal protein S14 [K02954]
- RPS14 (132517223): small subunit ribosomal protein S14e [K02955]
- MRPS15 (132514946): small subunit ribosomal protein S15 [K02956]
- 132515676: small subunit ribosomal protein S15 [K02956]
- RPS15A (132505685): small subunit ribosomal protein S15Ae [K02957]
- 132528998: small subunit ribosomal protein S15Ae [K02957]
- MRPS16 (132507040): small subunit ribosomal protein S16 [K02959]
- RPS16 (132509280): small subunit ribosomal protein S16e [K02960]
- MRPS17 (132505827): small subunit ribosomal protein S17 [K02961]
- RPS17 (132503919): small subunit ribosomal protein S17e [K02962]
- 132508897: small subunit ribosomal protein S18 [K02963]
- MRPS18C (132519739): small subunit ribosomal protein S18 [K02963]
- MRPS18A (132527375): small subunit ribosomal protein S18 [K02963]
- 132531220: small subunit ribosomal protein S18 [K02963]
- RPS18 (132527229): small subunit ribosomal protein S18e [K02964]
- RPS19 (132509667): small subunit ribosomal protein S19e [K02966]
- MRPS2 (132523248): small subunit ribosomal protein S2 [K02967]
- RPS20 (132508326): small subunit ribosomal protein S20e [K02969]
- 132510388: small subunit ribosomal protein S20e [K02969]
- MRPS21 (132514401): small subunit ribosomal protein S21 [K02970]
- 132529261: small ribosomal subunit protein uS12-like [K02973]
- RPS24 (132507544): small subunit ribosomal protein S24e [K02974]
- 132516353: small subunit ribosomal protein S24e [K02974]
- 132524181: ubiquitin-ribosomal protein eS31 fusion protein-like [K02977]
- 132527823: small ribosomal subunit protein eS27-like [K02978]
- 132532365: small ribosomal subunit protein eS27-like [K02978]
- RPS28 (132517673): small subunit ribosomal protein S28e [K02979]
- RPS2 (132504742): small ribosomal subunit protein uS5 [K02981]
- 132504981: LOW QUALITY PROTEIN: small ribosomal subunit protein uS5-like [K02981]
- 132506961: LOW QUALITY PROTEIN: small ribosomal subunit protein uS5 [K02981]
- 132523431: LOW QUALITY PROTEIN: ubiquitin-like protein FUBI [K02983]
- FAU (132525106): ubiquitin-like FUBI-ribosomal protein eS30 fusion protein [K02983]
- RPS3 (132526156): small subunit ribosomal protein S3e [K02985]
- 132516382: small ribosomal subunit protein eS4, X isoform-like [K02987]
- 132531552: small subunit ribosomal protein S5 [K02988]
- RPS5 (132509655): small subunit ribosomal protein S5e [K02989]
- 132530939: small subunit ribosomal protein S5e [K02989]
- MRPS6 (132521321): small subunit ribosomal protein S6 [K02990]
- RPS6 (132523661): small ribosomal subunit protein eS6 [K02991]
- MRPS7 (132511722): small subunit ribosomal protein S7 [K02992]
- RPS8 (132514843): small subunit ribosomal protein S8e [K02995]
- MRPS9 (132531029): small subunit ribosomal protein S9 [K02996]
- RPS9 (132509827): small subunit ribosomal protein S9e [K02997]
- 132513961: small ribosomal subunit protein uS2-like [K02998]
- 132524043: small ribosomal subunit protein uS2 [K02998]
- RACK1 (132517405): guanine nucleotide-binding protein subunit beta-2-like 1 protein [K14753]
- MRPL58 (132511729): peptidyl-tRNA hydrolase ICT1 (large subunit ribosomal protein L58) [K15033; EC 3.1.1.29]
- 132504238: aurora kinase A-interacting protein (small subunit ribosomal protein S38) [K16830]
- AURKAIP1 (132516403): aurora kinase A-interacting protein (small subunit ribosomal protein S38) [K16830]
- MRPS22 (132520903): small subunit ribosomal protein S22 [K17401]
- MRPS23 (132511451): small subunit ribosomal protein S23 [K17402]
- MRPS24 (132524898): small subunit ribosomal protein S24 [K17403]
- 132530011: small subunit ribosomal protein S24 [K17403]
- MRPS25 (132526765): small subunit ribosomal protein S25 [K17404]
- MRPS26 (132505058): small subunit ribosomal protein S26 [K17405]
- MRPS27 (132516879): small subunit ribosomal protein S27 [K17406]
- MRPS28 (132507812): small subunit ribosomal protein S28 [K17407]
- DAP3 (132512818): small subunit ribosomal protein S29 [K17408]
- MRPS30 (132516805): small subunit ribosomal protein S30 [K17409]
- MRPS31 (132508850): small subunit ribosomal protein S31 [K17410]
- 132521844: small subunit ribosomal protein S33 [K17411]
- MRPS33 (132524510): small subunit ribosomal protein S33 [K17411]
- MRPS34 (132505594): small subunit ribosomal protein S34 [K17412]
- MRPS35 (132529748): small subunit ribosomal protein S35 [K17413]
- KGD4 (132518098): small subunit ribosomal protein S36 [K17414]
- MRPL37 (132514758): large subunit ribosomal protein L37 [K17418]
- MRPL38 (132510694): large subunit ribosomal protein L38 [K17419]
- MRPL39 (132521285): large subunit ribosomal protein L39 [K17420]
- MRPL41 (132523220): large subunit ribosomal protein L41 [K17422]
- 132516297: large subunit ribosomal protein L42 [K17423]
- MRPL42 (132528796): large subunit ribosomal protein L42 [K17423]
- MRPL43 (132507060): large subunit ribosomal protein L43 [K17424]
- MRPL44 (132522048): large subunit ribosomal protein L44 [K17425; EC 3.1.26.-]
- MRPL46 (132524410): large subunit ribosomal protein L46 [K17427]
- MRPL47 (132521012): large subunit ribosomal protein L47 [K17428]
- MRPL48 (132526510): large subunit ribosomal protein L48 [K17429]
- MRPL49 (132525654): large subunit ribosomal protein L49 [K17430]
- 132509480: large subunit ribosomal protein L50 [K17431]
- MRPL50 (132523477): large subunit ribosomal protein L50 [K17431]
- MRPL51 (132530046): large subunit ribosomal protein L51 [K17432]
- MRPL52 (132530779): large subunit ribosomal protein L52 [K17433]
- MRPL54 (132517791): large subunit ribosomal protein L54 [K17435]
- MRPL55 (132517382): large subunit ribosomal protein L55 [K17436]
- PTCD3 (132531983): pentatricopeptide repeat domain-containing protein 3 (small subunit ribosomal protein S39) [K17659]
- RVD39_mgr02 (85006684): mitochondrial 12S ribosomal RNA [K26191]
- RVD39_mgr01 (85006686): mitochondrial 16S ribosomal RNA [K26192]
